Archaeosine-tRNA biosynthesis in Halobiforma nitratireducens JCM 10879

Class: tRNA modification. Proteins placed by automatic annotation (unreviewed entries).

Member: tRNA-guanine(15) transglycosylase (EC 2.4.2.48). Genes: tgtA (C446_16190, M0LBZ4)
  guanosine(15) in tRNA + 7-cyano-7-carbaguanine = 7-cyano-7-carbaguanosine(15) in tRNA + guanine [RHEA:43164]
Other members. Genes: C446_16210 (M0LGI8)
